Organism: Populus trichocarpa
Source: MapMan bin assignment (PLAZA 5.0)

Genes assigned to this bin (2):
- LOC18100199 (T-complex protein 1 subunit beta)
- LOC7467661 (T-complex protein 1 subunit beta)

MapMan bin: Cytoskeleton organisation > actin and tubulin folding > CCT chaperonin folding complex > subunit beta (CCT2)
Identifier: 20.3.1.2
Parent bin: Cytoskeleton organisation > actin and tubulin folding > CCT chaperonin folding complex
